Pathway: beta-Alanine metabolism - Mycolicibacterium fallax
KEGG pathway mfx00410
Organism: Mycolicibacterium fallax (Prokaryotes > Bacteria > Actinomycetota > Mycolicibacterium)
Derived from the reference map by orthology, which does not show that the pathway is active here.
Class: Metabolism > Metabolism of other amino acids

[Reactions]
- Propanoyl-CoA <=> Propenoyl-CoA. Propanoyl-CoA + Oxygen <=> Propenoyl-CoA + Hydrogen peroxide (R12356, EC 1.3.3.6). Catalysed by acyl-CoA oxidase: MFAL_14220.
- Propenoyl-CoA <=> 3-Hydroxypropionyl-CoA. 3-Hydroxypropionyl-CoA <=> Propenoyl-CoA + H2O (R03045, EC 4.2.1.17). Catalysed by enoyl-CoA hydratase: MFAL_06460, MFAL_15480, echA17 (MFAL_15970), MFAL_37560; 3-hydroxyacyl-CoA dehydrogenase / enoyl-CoA hydratase / 3-hydroxybutyryl-CoA epimerase: MFAL_35840.
- 3-Oxopropanoate => Acetyl-CoA. 3-Oxopropanoate + CoA + NAD+ <=> Acetyl-CoA + CO2 + NADH + H+ (R00705, EC 1.2.1.18, 1.2.1.27). Catalysed by malonate-semialdehyde dehydrogenase (acetylating) / methylmalonate-semialdehyde dehydrogenase: mmsA (MFAL_20800).
- 3-Oxopropanoate => Acetyl-CoA. 3-Oxopropanoate + CoA + NADP+ <=> Acetyl-CoA + CO2 + NADPH + H+ (R00706, EC 1.2.1.18). Catalysed by malonate-semialdehyde dehydrogenase (acetylating) / methylmalonate-semialdehyde dehydrogenase: mmsA.
- beta-Alanine <=> 3-Oxopropanoate. beta-Alanine + 2-Oxoglutarate <=> 3-Oxopropanoate + L-Glutamate (R00908, EC 2.6.1.19, 2.6.1.55). Catalysed by 4-aminobutyrate aminotransferase / (S)-3-amino-2-methylpropionate transaminase / 5-aminovalerate transaminase: gabT (MFAL_05300); taurine---2-oxoglutarate transaminase: MFAL_26570.
- beta-Alanine => Pantothenate. ATP + (R)-Pantoate + beta-Alanine <=> AMP + Diphosphate + Pantothenate (R02473, EC 6.3.2.1). Catalysed by pantoate--beta-alanine ligase: panC (MFAL_32230).
- L-Aspartate => beta-Alanine. L-Aspartate <=> beta-Alanine + CO2 (R00489, EC 4.1.1.11, 4.1.1.15). Catalysed by aspartate 1-decarboxylase: panD (MFAL_32240); glutamate decarboxylase: MFAL_20320.
- 3-Aminopropanal => beta-Alanine. 3-Aminopropanal + NAD+ + H2O <=> beta-Alanine + NADH + H+ (R00904, EC 1.2.1.3). Catalysed by aldehyde dehydrogenase (NAD+): MFAL_01100, MFAL_01200, MFAL_17290, MFAL_20500, MFAL_24680, MFAL_25510, MFAL_34280, MFAL_34820.
- 4-Aminobutyraldehyde => 4-Aminobutanoate. 4-Aminobutyraldehyde + NAD+ + H2O <=> 4-Aminobutanoate + NADH + H+ (R02549, EC 1.2.1.3). Catalysed by aldehyde dehydrogenase (NAD+): MFAL_01100, MFAL_01200, MFAL_17290, MFAL_20500, MFAL_24680, MFAL_25510, MFAL_34280, MFAL_34820.
